Acyl-CoA hydrolysis in Monodelphis domestica
Subsystem of 13616 (GEMsforTrophicLevels), a genome-scale metabolic model of Monodelphis domestica. It holds 64 reactions and 5 genes.

1. HMR_0154, EC 3.1.2.2
   H2O + propanoyl-CoA => CoA + H+ + propanoate  (cytosol)
   Genes: LOC100024487 or ACOT9 or LOC100023136 or ACOT7
   Evidence: PMID 11013297

2. HMR_0189, EC 3.1.2.2
   H2O + lauroyl-CoA => CoA + H+ + lauric acid  (cytosol)
   Genes: LOC100024487 or LOC100023136 or ACOT7

3. Palmitoyl Coenzyme A Hydrolase (HMR_0193), EC 3.1.2.2
   H2O + tridecanoyl-CoA => CoA + H+ + tridecylic acid  (cytosol)
   Genes: LOC100024487 or LOC100023136 or ACOT7

4. HMR_0197, EC 3.1.2.2
   H2O + myristoyl-CoA => CoA + H+ + myristic acid  (cytosol)
   Genes: LOC100024487 or LOC100023136 or ACOT7

5. Palmitoyl Coenzyme A Hydrolase (HMR_0201), EC 3.1.2.2
   (9E)-tetradecenoyl-CoA + H2O => (9E)-tetradecenoic acid + CoA + H+  (cytosol)
   Genes: LOC100024487 or LOC100023136 or ACOT7

6. Palmitoyl Coenzyme A Hydrolase (HMR_0206), EC 3.1.2.2
   (7Z)-tetradecenoyl-CoA + H2O => (7Z)-tetradecenoic acid + CoA + H+  (cytosol)
   Genes: LOC100024487 or LOC100023136 or ACOT7

7. Palmitoyl Coenzyme A Hydrolase (HMR_0210), EC 3.1.2.2
   5-tetradecenoyl-CoA + H2O => CoA + H+ + physeteric acid  (cytosol)
   Genes: LOC100024487 or LOC100023136 or ACOT7

8. Palmitoyl Coenzyme A Hydrolase (HMR_0214), EC 3.1.2.2
   H2O + pentadecanoyl-CoA => CoA + H+ + pentadecylic acid  (cytosol)
   Genes: LOC100024487 or LOC100023136 or ACOT7

9. HMR_0223, EC 3.1.2.2
   H2O + palmitoyl-CoA => CoA + H+ + palmitate  (cytosol)
   Genes: LOC100024487 or LOC100023136 or ACOT7

10. HMR_0230, EC 3.1.2.2
   H2O + palmitoleoyl-CoA => CoA + H+ + palmitolate  (cytosol)
   Genes: LOC100024487 or LOC100023136 or ACOT7

11. Palmitoyl Coenzyme A Hydrolase (HMR_0234), EC 3.1.2.2
   7-hexadecenoyl-CoA + H2O => 7-palmitoleic acid + CoA + H+  (cytosol)
   Genes: LOC100024487 or LOC100023136 or ACOT7

12. Palmitoyl Coenzyme A Hydrolase (HMR_0238), EC 3.1.2.2
   H2O + heptadecanoyl-CoA => CoA + H+ + margaric acid  (cytosol)
   Genes: LOC100024487 or LOC100023136 or ACOT7

13. Palmitoyl Coenzyme A Hydrolase (HMR_0242), EC 3.1.2.2
   (10Z)-heptadecenoyl-CoA + H2O => (10Z)-heptadecenoic acid + CoA + H+  (cytosol)
   Genes: LOC100024487 or LOC100023136 or ACOT7

14. Palmitoyl Coenzyme A Hydrolase (HMR_0246), EC 3.1.2.2
   9-heptadecenoyl-CoA + H2O => 9-heptadecylenic acid + CoA + H+  (cytosol)
   Genes: LOC100024487 or LOC100023136 or ACOT7

15. HMR_0250, EC 3.1.2.2
   H2O + stearoyl-CoA => CoA + H+ + stearate  (cytosol)
   Genes: LOC100024487 or LOC100023136 or ACOT7
   Evidence: PMID 10092594, 9153233, 16103133, 16940157, 10578051

16. Palmitoyl Coenzyme A Hydrolase (HMR_0256), EC 3.1.2.2
   (13Z)-octadecenoyl-CoA + H2O => (13Z)-octadecenoic acid + CoA + H+  (cytosol)
   Genes: LOC100024487 or LOC100023136 or ACOT7

17. Palmitoyl Coenzyme A Hydrolase (HMR_0260), EC 3.1.2.2
   cis-vaccenoyl-CoA + H2O => cis-vaccenic acid + CoA + H+  (cytosol)
   Genes: LOC100024487 or LOC100023136 or ACOT7

18. HMR_0264, EC 3.1.2.2
   H2O + oleoyl-CoA => CoA + H+ + oleate  (cytosol)
   Genes: LOC100024487 or LOC100023136 or ACOT7

19. Palmitoyl Coenzyme A Hydrolase (HMR_0268), EC 3.1.2.2
   (9E)-octadecenoyl-CoA + H2O => CoA + elaidate + H+  (cytosol)
   Genes: LOC100024487 or LOC100023136 or ACOT7

20. Palmitoyl Coenzyme A Hydrolase (HMR_0272), EC 3.1.2.2
   (7Z)-octadecenoyl-CoA + H2O => (7Z)-octadecenoic acid + CoA + H+  (cytosol)
   Genes: LOC100024487 or LOC100023136 or ACOT7

21. Palmitoyl Coenzyme A Hydrolase (HMR_0276), EC 3.1.2.2
   (6Z,9Z)-octadecadienoyl-CoA + H2O => (6Z,9Z)-octadecadienoic acid + CoA + H+  (cytosol)
   Genes: LOC100024487 or LOC100023136 or ACOT7

22. Palmitoyl Coenzyme A Hydrolase (HMR_0280), EC 3.1.2.2
   H2O + nonadecanoyl-CoA => CoA + H+ + nonadecylic acid  (cytosol)
   Genes: LOC100024487 or LOC100023136 or ACOT7

23. HMR_0284, EC 3.1.2.2
   eicosanoyl-CoA + H2O => CoA + eicosanoate + H+  (cytosol)
   Genes: LOC100024487 or LOC100023136 or ACOT7
   Evidence: PMID 10092594, 9153233, 16103133, 16940157, 10578051

24. Palmitoyl Coenzyme A Hydrolase (HMR_0290), EC 3.1.2.2
   (13Z)-eicosenoyl-CoA + H2O => (13Z)-eicosenoic acid + CoA + H+  (cytosol)
   Genes: LOC100024487 or LOC100023136 or ACOT7

25. HMR_0294, EC 3.1.2.2
   (11Z)-eicosenoyl-CoA + H2O => cis-gondoic acid + CoA + H+  (cytosol)
   Genes: LOC100024487 or LOC100023136 or ACOT7

26. Palmitoyl Coenzyme A Hydrolase (HMR_0298), EC 3.1.2.2
   9-eicosenoyl-CoA + H2O => 9-eicosenoic acid + CoA + H+  (cytosol)
   Genes: LOC100024487 or LOC100023136 or ACOT7

27. Palmitoyl Coenzyme A Hydrolase (HMR_0302), EC 3.1.2.2
   (8Z,11Z)-eicosadienoyl-CoA + H2O => 8,11-eicosadienoic acid + CoA + H+  (cytosol)
   Genes: LOC100024487 or LOC100023136 or ACOT7

28. Palmitoyl Coenzyme A Hydrolase (HMR_0306), EC 3.1.2.2
   (5Z,8Z,11Z)-eicosatrienoyl-CoA + H2O => CoA + H+ + mead acid  (cytosol)
   Genes: LOC100024487 or LOC100023136 or ACOT7

29. Palmitoyl Coenzyme A Hydrolase (HMR_0310), EC 3.1.2.2
   H2O + heneicosanoyl-CoA => CoA + H+ + henicosanoic acid  (cytosol)
   Genes: LOC100024487 or LOC100023136 or ACOT7

30. HMR_0314, EC 3.1.2.2
   docosanoyl-CoA + H2O => behenic acid + CoA + H+  (cytosol)
   Genes: LOC100024487 or LOC100023136 or ACOT7
   Evidence: PMID 10092594, 9153233, 16103133, 16940157, 10578051

31. HMR_0320, EC 3.1.2.2
   (13Z)-docosenoyl-CoA + H2O => cis-erucic acid + CoA + H+  (cytosol)
   Genes: LOC100024487 or LOC100023136 or ACOT7

32. Palmitoyl Coenzyme A Hydrolase (HMR_0324), EC 3.1.2.2
   (11Z)-docosenoyl-CoA + H2O => cis-cetoleic acid + CoA + H+  (cytosol)
   Genes: LOC100024487 or LOC100023136 or ACOT7

33. Palmitoyl Coenzyme A Hydrolase (HMR_0328), EC 3.1.2.2
   H2O + tricosanoyl-CoA => CoA + H+ + tricosanoic acid  (cytosol)
   Genes: LOC100024487 or LOC100023136 or ACOT7

34. HMR_0332, EC 3.1.2.2
   H2O + tetracosanoyl-CoA => CoA + H+ + lignocerate  (cytosol)
   Genes: LOC100024487 or LOC100023136 or ACOT7
   Evidence: PMID 10092594, 9153233, 16103133, 16940157, 10578051

35. HMR_0338, EC 3.1.2.2
   (15Z)-tetracosenoyl-CoA + H2O => CoA + H+ + nervonic acid  (cytosol)
   Genes: LOC100024487 or LOC100023136 or ACOT7

36. HMR_0342, EC 3.1.2.2
   H2O + hexacosanoyl-CoA => cerotic acid + CoA + H+  (cytosol)
   Genes: LOC100024487 or LOC100023136 or ACOT7

37. Palmitoyl Coenzyme A Hydrolase (HMR_0346), EC 3.1.2.2
   H2O + hexacosenoyl-CoA => CoA + H+ + ximenic acid  (cytosol)
   Genes: LOC100024487 or LOC100023136 or ACOT7

38. HMR_0350, EC 3.1.2.2
   H2O + linolenoyl-CoA => CoA + H+ + linolenate  (cytosol)
   Genes: LOC100024487 or LOC100023136 or ACOT7

39. Palmitoyl Coenzyme A Hydrolase (HMR_0354), EC 3.1.2.2
   (6Z,9Z,12Z,15Z)-octadecatetraenoyl-CoA + H2O => CoA + H+ + stearidonic acid  (cytosol)
   Genes: LOC100024487 or LOC100023136 or ACOT7

40. Palmitoyl Coenzyme A Hydrolase (HMR_0358), EC 3.1.2.2
   (8Z,11Z,14Z,17Z)-eicosatetraenoyl-CoA + H2O => CoA + H+ + omega-3-arachidonic acid  (cytosol)
   Genes: LOC100024487 or LOC100023136 or ACOT7

41. Palmitoyl Coenzyme A Hydrolase (HMR_0362), EC 3.1.2.2
   (5Z,8Z,11Z,14Z,17Z)-eicosapentaenoyl-CoA + H2O => CoA + EPA + H+  (cytosol)
   Genes: LOC100024487 or LOC100023136 or ACOT7

42. Palmitoyl Coenzyme A Hydrolase (HMR_0366), EC 3.1.2.2
   (7Z,10Z,13Z,16Z,19Z)-docosapentaenoyl-CoA + H2O => CoA + DPA + H+  (cytosol)
   Genes: LOC100024487 or LOC100023136 or ACOT7

43. Palmitoyl Coenzyme A Hydrolase (HMR_0370), EC 3.1.2.2
   (9Z,12Z,15Z,18Z,21Z)-tetracosapentaenoyl-CoA + H2O => (9Z,12Z,15Z,18Z,21Z)-TPA + CoA + H+  (cytosol)
   Genes: LOC100024487 or LOC100023136 or ACOT7

44. Palmitoyl Coenzyme A Hydrolase (HMR_0374), EC 3.1.2.2
   (6Z,9Z,12Z,15Z,18Z,21Z)-tetracosahexaenoyl-CoA + H2O => (6Z,9Z,12Z,15Z,18Z,21Z)-THA + CoA + H+  (cytosol)
   Genes: LOC100024487 or LOC100023136 or ACOT7

45. Palmitoyl Coenzyme A Hydrolase (HMR_0378), EC 3.1.2.2
   (4Z,7Z,10Z,13Z,16Z,19Z)-docosahexaenoyl-CoA + H2O => CoA + DHA + H+  (cytosol)
   Genes: LOC100024487 or LOC100023136 or ACOT7

46. Palmitoyl Coenzyme A Hydrolase (HMR_0382), EC 3.1.2.2
   (11Z,14Z,17Z)-eicosatrienoyl-CoA + H2O => (11Z,14Z,17Z)-eicosatrienoic acid + CoA + H+  (cytosol)
   Genes: LOC100024487 or LOC100023136 or ACOT7

47. Palmitoyl Coenzyme A Hydrolase (HMR_0386), EC 3.1.2.2
   13,16,19-docosatrienoyl-CoA + H2O => 13,16,19-docosatrienoic acid + CoA + H+  (cytosol)
   Genes: LOC100024487 or LOC100023136 or ACOT7

48. Palmitoyl Coenzyme A Hydrolase (HMR_0390), EC 3.1.2.2
   10,13,16,19-docosatetraenoyl-CoA + H2O => 10,13,16,19-docosatetraenoic acid + CoA + H+  (cytosol)
   Genes: LOC100024487 or LOC100023136 or ACOT7

49. Palmitoyl Coenzyme A Hydrolase (HMR_0394), EC 3.1.2.2
   12,15,18,21-tetracosatetraenoyl-CoA + H2O => 12,15,18,21-tetracosatetraenoic acid + CoA + H+  (cytosol)
   Genes: LOC100024487 or LOC100023136 or ACOT7

50. HMR_0398, EC 3.1.2.2
   H2O + linoleoyl-CoA => CoA + H+ + linoleate  (cytosol)
   Genes: LOC100024487 or LOC100023136 or ACOT7

51. HMR_0402, EC 3.1.2.2
   gamma-linolenoyl-CoA + H2O => CoA + gamma-linolenate + H+  (cytosol)
   Genes: LOC100024487 or LOC100023136 or ACOT7

52. Palmitoyl Coenzyme A Hydrolase (HMR_0406), EC 3.1.2.2
   dihomo-gamma-linolenoyl-CoA + H2O => CoA + dihomo-gamma-linolenate + H+  (cytosol)
   Genes: LOC100024487 or LOC100023136 or ACOT7

53. Palmitoyl Coenzyme A Hydrolase (HMR_0410), EC 3.1.2.2
   arachidonyl-CoA + H2O => arachidonate + CoA + H+  (cytosol)
   Genes: LOC100024487 or LOC100023136 or ACOT7

54. Palmitoyl Coenzyme A Hydrolase (HMR_0414), EC 3.1.2.2
   (7Z,10Z,13Z,16Z)-docosatetraenoyl-CoA + H2O => adrenic acid + CoA + H+  (cytosol)
   Genes: LOC100024487 or LOC100023136 or ACOT7

55. Palmitoyl Coenzyme A Hydrolase (HMR_0418), EC 3.1.2.2
   (9Z,12Z,15Z,18Z)-tetracosatetraenoyl-CoA + H2O => (9Z,12Z,15Z,18Z)-TTA + CoA + H+  (cytosol)
   Genes: LOC100024487 or LOC100023136 or ACOT7

56. Palmitoyl Coenzyme A Hydrolase (HMR_0422), EC 3.1.2.2
   (6Z,9Z,12Z,15Z,18Z)-tetracosapentaenoyl-CoA + H2O => (6Z,9Z,12Z,15Z,18Z)-TPA + CoA + H+  (cytosol)
   Genes: LOC100024487 or LOC100023136 or ACOT7

57. Palmitoyl Coenzyme A Hydrolase (HMR_0426), EC 3.1.2.2
   (4Z,7Z,10Z,13Z,16Z)-docosapentaenoyl-CoA + H2O => (4Z,7Z,10Z,13Z,16Z)-DPA + CoA + H+  (cytosol)
   Genes: LOC100024487 or LOC100023136 or ACOT7

58. Palmitoyl Coenzyme A Hydrolase (HMR_0430), EC 3.1.2.2
   (11Z,14Z)-eicosadienoyl-CoA + H2O => (11Z,14Z)-eicosadienoic acid + CoA + H+  (cytosol)
   Genes: LOC100024487 or LOC100023136 or ACOT7

59. Palmitoyl Coenzyme A Hydrolase (HMR_0434), EC 3.1.2.2
   (13Z,16Z)-docosadienoyl-CoA + H2O => (13Z,16Z)-docosadienoic acid + CoA + H+  (cytosol)
   Genes: LOC100024487 or LOC100023136 or ACOT7

60. Palmitoyl Coenzyme A Hydrolase (HMR_0438), EC 3.1.2.2
   10,13,16-docosatrienoyl-CoA + H2O => 10,13,16-docosatriynoic acid + CoA + H+  (cytosol)
   Genes: LOC100024487 or LOC100023136 or ACOT7

61. HMR_3009, EC 3.1.2.2
   H2O + propanoyl-CoA => CoA + H+ + propanoate  (peroxisome)
   Genes: LOC100024487 or LOC100023136 or ACOT7
   Evidence: PMID 11013297

62. Choloyl Coenzyme A Hydrolase (HMR_3475), EC 3.1.2.27
   acetyl-CoA + H2O => acetate + CoA + H+  (peroxisome)
   Genes: ACOT8
   Evidence: PMID 10092594, 16756494

63. HMR_3476
   formyl-CoA + H2O => CoA + formate + H+  (peroxisome)
   Evidence: PMID 9166898

64. HMR_3477
   formyl-CoA + H2O => CoA + formate + H+  (cytosol)
   Evidence: PMID 9166898

Genes: LOC100024487, ACOT9, LOC100023136, ACOT7, ACOT8